A KEGG organism pathway
Organism: Roseovarius pelagicus (Prokaryotes > Bacteria > Alphaproteobacteria > Roseovarius)
Derived from the reference map by orthology, which does not show that the pathway is active here.

[Reaction sequence 1 (genes listed for only part of it)]
1) L-Lysine => 5-Aminopentanamide. L-Lysine + Oxygen <=> 5-Aminopentanamide + CO2 + H2O (R00449, EC 1.13.12.2). Catalysed by lysine 2-monooxygenase: N7U68_10230.
2) 5-Aminopentanamide => 5-Aminopentanoate. 5-Aminopentanamide + H2O <=> 5-Aminopentanoate + Ammonia (R02273, EC 3.5.1.30). Catalysed by 5-aminopentanamidase: N7U68_10235.
3) 5-Aminopentanoate <=> 5-Oxopentanoate. Reaction R02274. No gene is listed for this step.
4) 5-Oxopentanoate <=> Glutarate. 5-Oxopentanoate + NAD+ + H2O <=> Glutarate + NADH + H+ (R02401, EC 1.2.1.20). Catalysed by succinate-semialdehyde dehydrogenase / glutarate-semialdehyde dehydrogenase: N7U68_09960, N7U68_11610, N7U68_00135.
5) Glutarate + 2-Oxoglutarate => (S)-2-Hydroxyglutarate + Succinate. Reaction R12216. No gene is listed for this step.
6) (S)-2-Hydroxyglutarate => 2-Oxoglutarate. Reaction R12217. No gene is listed for this step.
7) From the product of step 4: Glutarate => Glutaryl-CoA. Glutarate + Succinyl-CoA <=> Glutaryl-CoA + Succinate (R13035, EC 2.8.3.-). Catalysed by glutaryl-CoA transferase: N7U68_10970.
8) Glutaryl-CoA => Crotonoyl-CoA. Glutaryl-CoA + Electron-transferring flavoprotein <=> Crotonoyl-CoA + Reduced electron-transferring flavoprotein + CO2 (R02488, EC 1.3.8.6). Catalysed by glutaryl-CoA dehydrogenase: N7U68_02665.
9) Crotonoyl-CoA => (S)-3-Hydroxybutanoyl-CoA. (S)-3-Hydroxybutanoyl-CoA <=> Crotonoyl-CoA + H2O (R03026, EC 4.2.1.17). Catalysed by 3-hydroxyacyl-CoA dehydrogenase / enoyl-CoA hydratase / 3-hydroxybutyryl-CoA epimerase: N7U68_09035, N7U68_17920.
10) (S)-3-Hydroxybutanoyl-CoA <=> Acetoacetyl-CoA. (S)-3-Hydroxybutanoyl-CoA + NAD+ <=> Acetoacetyl-CoA + NADH + H+ (R01975, EC 1.1.1.35). Catalysed by 3-hydroxyacyl-CoA dehydrogenase / enoyl-CoA hydratase / 3-hydroxybutyryl-CoA epimerase: N7U68_09035, N7U68_17920.
11) Acetoacetyl-CoA => Acetyl-CoA. 2 Acetyl-CoA <=> CoA + Acetoacetyl-CoA (R00238, EC 2.3.1.9). Catalysed by acetyl-CoA C-acetyltransferase: N7U68_08025, N7U68_09030, N7U68_12690, N7U68_13825, N7U68_15330, N7U68_17925, N7U68_00035.

[Further reactions]
* Delta1-Piperideine-2-carboxylate => L-Pipecolate. L-Pipecolate + NADP+ <=> Delta1-Piperideine-2-carboxylate + NADPH + H+ (R02203, EC 1.5.1.21). Catalysed by delta1-piperideine-2-carboxylate reductase: N7U68_02725.
* L-Pipecolate => (S)-2,3,4,5-Tetrahydropyridine-2-carboxylate. (S)-2,3,4,5-Tetrahydropyridine-2-carboxylate <=> L-Pipecolate (R08414). Catalysed by L-pipecolate oxidase: N7U68_19980.
* [Dihydrolipoyllysine-residue succinyltransferase] S-glutaryldihydrolipoyllysine => Glutaryl-CoA. Glutaryl-CoA + Enzyme N6-(dihydrolipoyl)lysine <=> CoA + [Dihydrolipoyllysine-residue succinyltransferase] S-glutaryldihydrolipoyllysine (R02571, EC 2.3.1.61). Catalysed by 2-oxoglutarate dehydrogenase E2 component (dihydrolipoamide succinyltransferase): odhB (N7U68_08510).
* Enzyme N6-(dihydrolipoyl)lysine => Enzyme N6-(lipoyl)lysine. Enzyme N6-(dihydrolipoyl)lysine + NAD+ <=> Enzyme N6-(lipoyl)lysine + NADH + H+ (R07618, EC 1.8.1.4). Catalysed by dihydrolipoyl dehydrogenase: lpdA (N7U68_02015), lpdA (N7U68_08525), N7U68_09045, lpdA (N7U68_16020).
* (S)-5-Amino-3-oxohexanoic acid => Acetoacetate + L-3-Aminobutyryl-CoA. (S)-5-Amino-3-oxohexanoic acid + Acetyl-CoA <=> L-3-Aminobutyryl-CoA + Acetoacetate (R10564, EC 2.3.1.247). Catalysed by 3-keto-5-aminohexanoate cleavage enzyme: N7U68_11530.
* L-Lysine => N6-(L-1,3-Dicarboxypropyl)-L-lysine. N6-(L-1,3-Dicarboxypropyl)-L-lysine + NAD+ + H2O <=> L-Lysine + 2-Oxoglutarate + NADH + H+ (R00715, EC 1.5.1.7). Catalysed by saccharopine dehydrogenase (NAD+, L-lysine forming): N7U68_11230.
* D-Lysine <=> 6-Amino-2-oxohexanoate. D-Lysine + 2-Oxo acid <=> 6-Amino-2-oxohexanoate + D-Amino acid (R02851, EC 2.6.1.21). Catalysed by D-alanine transaminase: N7U68_09715.
* L-Hydroxylysine => 5-Phosphooxy-L-lysine. GTP + L-Hydroxylysine <=> GDP + 5-Phosphooxy-L-lysine (R03378, EC 2.7.1.81). Catalysed by hydroxylysine kinase: N7U68_11465.
* 4-Trimethylammoniobutanal => 4-Trimethylammoniobutanoate. 4-Trimethylammoniobutanal + NAD+ + H2O <=> 4-Trimethylammoniobutanoate + NADH + H+ (R03283, EC 1.2.1.3). Catalysed by aldehyde dehydrogenase (NAD+): N7U68_06410, N7U68_12460, N7U68_16570, N7U68_00010, N7U68_00275.

The pathway described above: Lysine degradation - Roseovarius pelagicus
KEGG pathway rpel00310
Class: Metabolism > Amino acid metabolism
